3-methylglutaconic aciduria type 3 pathway
Heterocephalus glaber, Rat Genome Database Pathway Ontology annotations

A syndrome consisting of early-onset bilateral optic atrophy associated with later-onset spasticity and cognitive deficit.

Identifier: PW:0002275
Synonyms: 3-methylglutaconic aciduria type III pathway; autosomal recessive optic atrophy plus syndrome pathway; autosomal recessive optic atrophy type 3 pathway; Costeff optic atrophy syndrome pathway; Costeff syndrome pathway; infantile optic atrophy with chorea and spastic paraplegia pathway
Parent terms: is a neurological disorder pathway; is a inborn error of metabolism pathway; is a movement disorder pathway
Evidence codes: ISO sequence orthology

Genes annotated directly: ISO from SMPDB (28):
Abat, Acaa2, Acad8, Acadm, Acads, Acadsb, Acat1, Aldh2, Aldh6a1, Auh, Bcat1, Bckdha, Bckdhb, Dbt, Dld, Echs1, Hibadh, Hibch, Hmgcl, Hmgcs2, Hsd17b10, Mccc1, Mccc2, Mcee, Mmut,
Oxct1, Pcca, Pccb
